A KEGG organism pathway
Organism: Psychrobacter alimentarius (Prokaryotes > Bacteria > other Gammaproteobacteria > Psychrobacter)
Genes are placed on KEGG's reference pathway by orthology. The organism may not use every step.

[Reaction sequence 1]
(1) L-Glutamate => gamma-L-Glutamyl-L-cysteine. ATP + L-Glutamate + L-Cysteine <=> ADP + Orthophosphate + gamma-L-Glutamyl-L-cysteine (R00894, EC 6.3.2.2). Catalysed by glutamate---cysteine ligase: A3K91_0053.
(2) gamma-L-Glutamyl-L-cysteine => Glutathione. ATP + gamma-L-Glutamyl-L-cysteine + Glycine <=> ADP + Orthophosphate + Glutathione (R00497, EC 6.3.2.3). Catalysed by glutathione synthase: A3K91_2258.

[Further reactions]
* 5-Oxoproline => L-Glutamate. ATP + 5-Oxoproline + 2 H2O <=> ADP + Orthophosphate + L-Glutamate (R00251, EC 3.5.2.9). Catalysed by 5-oxoprolinase (ATP-hydrolysing) subunit A: A3K91_1266; 5-oxoprolinase (ATP-hydrolysing) subunit B: A3K91_1264; 5-oxoprolinase (ATP-hydrolysing) subunit C: A3K91_1265.
* Glutathione => Glutathione disulfide. Hydrogen peroxide + 2 Glutathione <=> Glutathione disulfide + 2 H2O (R00274, EC 1.11.1.9). Catalysed by glutathione peroxidase: A3K91_1894.
* Glutathione => Cys-Gly + L-Glutamate. Glutathione + H2O <=> Cys-Gly + L-Glutamate (R00494, EC 3.4.19.13). Catalysed by gamma-glutamyltranspeptidase / glutathione hydrolase: A3K91_1191.
* Cys-Gly => Glycine + L-Cysteine. Cys-Gly + H2O <=> L-Cysteine + Glycine (R00899, EC 3.4.11.1, 3.4.11.2). Catalysed by leucyl aminopeptidase: A3K91_0063; aminopeptidase N: A3K91_1519.
* Glutathione + L-Amino acid => (5-L-Glutamyl)-L-amino acid + Cys-Gly. Glutathione + L-Amino acid <=> Cys-Gly + (5-L-Glutamyl)-L-amino acid (R01262, EC 2.3.2.2). Catalysed by gamma-glutamyltranspeptidase / glutathione hydrolase: A3K91_1191.
* RX + Glutathione => R-S-Glutathione. RX + Glutathione <=> Halide + R-S-Glutathione (R03522, EC 2.5.1.18). Catalysed by glutathione S-transferase: A3K91_1339, A3K91_0788, A3K91_2315, A3K91_2452, A3K91_1542, A3K91_1684.
* R-S-Glutathione => R-S-Cysteinylglycine + L-Glutamate. R-S-Glutathione + H2O <=> R-S-Cysteinylglycine + L-Glutamate (R03916, EC 2.3.2.2). Catalysed by gamma-glutamyltranspeptidase / glutathione hydrolase: A3K91_1191.
* R-S-Cysteinylglycine => S-Substituted L-cysteine + Glycine. R-S-Cysteinylglycine + H2O <=> S-Substituted L-cysteine + Glycine (R04951, EC 3.4.11.1, 3.4.11.2). Catalysed by leucyl aminopeptidase: A3K91_0063; aminopeptidase N: A3K91_1519.
* NADP+ => NADPH. Isocitrate + NADP+ <=> 2-Oxoglutarate + CO2 + NADPH + H+ (R00267, EC 1.1.1.42). Catalysed by isocitrate dehydrogenase: A3K91_0360, A3K91_0361.
* L-Ornithine => Putrescine. L-Ornithine <=> Putrescine + CO2 (R00670, EC 4.1.1.17). Catalysed by ornithine decarboxylase: A3K91_0047.

Name of this pathway: Glutathione metabolism - Psychrobacter alimentarius
KEGG pathway pali00480
Class: Metabolism > Metabolism of other amino acids

[Modules complete in this genome]
* Glutathione biosynthesis, glutamate => glutathione (M00118)
